Heme O biosynthesis in Massilia timonae CCUG 45783

Class: Porphyrin-containing compound metabolism. Proteins placed by automatic annotation (unreviewed entries).

Sub-pathway: heme O from protoheme
Step 1 of 1: heme o synthase (EC 2.5.1.141). Genes: ctaB (HMPREF9710_03248, K9DB42), ctaB (HMPREF9710_04903, K9DLN3)
  heme b + (2E,6E)-farnesyl diphosphate + H2O = Fe(II)-heme o + diphosphate [RHEA:28070]
